Pyruvate fermentation to lactate in Desemzia incerta

Class: Fermentation. Proteins placed by automatic annotation (unreviewed entries).

Sub-pathway: (S)-lactate from pyruvate
Step 1 of 1: L-lactate dehydrogenase (EC 1.1.1.27). Genes: ldh (SAMN04488506_1232, A0A1I5X6R5)
  (S)-lactate + NAD(+) = pyruvate + NADH + H(+) [RHEA:23444]
